L-leucine biosynthesis in Exophiala dermatitidis NIH/UT8656

Class: Amino-acid biosynthesis. Proteins placed by automatic annotation (unreviewed entries).

Sub-pathway: L-leucine from 3-methyl-2-oxobutanoate
Step 2 of 4: 3-isopropylmalate dehydratase (EC 4.2.1.33). Genes: HMPREF1120_07027 (H6C5N1)
  (2R,3S)-3-isopropylmalate = (2S)-2-isopropylmalate [RHEA:32287]
Step 3 of 4: 3-isopropylmalate dehydrogenase (EC 1.1.1.85). Genes: HMPREF1120_02694 (H6BQD3), HMPREF1120_06672 (H6C1Y1)
  (2R,3S)-3-isopropylmalate + NAD(+) = 4-methyl-2-oxopentanoate + CO2 + NADH [RHEA:32271]
